MapMan bin: Coenzyme metabolism > iron-sulfur cluster assembly machinery > cytosolic CIA system > transfer phase > carrier protein (CIA2/AE7)
Species: Arabidopsis thaliana
Database: MapMan bin assignment (MapMan store resource 532)
Identifier: 7.11.3.2.2
Parent bin: Coenzyme metabolism > iron-sulfur cluster assembly machinery > cytosolic CIA system > transfer phase

Genes assigned to this bin (3):
- AE7 (MIP18 family protein (DUF59))
- AT3G09380 (MIP18 family protein)
- AT3G50845 (MIP18 family protein (DUF59))
